MapMan bin: Cellular respiration > oxidative phosphorylation > NADH dehydrogenase complex > non-core modules > alpha subcomplex > component NDUFA5
Species: Gossypium hirsutum
Database: MapMan bin assignment (PLAZA 5.0)
Identifier: 2.4.1.4.1.4
Parent bin: Cellular respiration > oxidative phosphorylation > NADH dehydrogenase complex > non-core modules > alpha subcomplex

Genes assigned to this bin (5):
Gohir.A11G012800, Gohir.A12G253200, Gohir.D11G013100, Gohir.D12G255500, Gohir.D12G255550
